Betaine biosynthesis via choline pathway in Ictalurus punctatus

Class: Amine and polyamine biosynthesis. Proteins placed by automatic annotation (unreviewed entries).

Sub-pathway: betaine aldehyde from choline (cytochrome c reductase route)
Step 1 of 1: choline dehydrogenase (EC 1.1.99.1). Genes: chdh (A0A2D0QY03)
  choline + A = betaine aldehyde + AH2 [RHEA:17433]
